S-adenosyl-L-methionine biosynthesis in Pseudovibrio denitrificans

Class: Amino-acid biosynthesis. Proteins placed by automatic annotation (unreviewed entries).

Sub-pathway: S-adenosyl-L-methionine from L-methionine
Step 1 of 1: methionine adenosyltransferase (EC 2.5.1.6). Genes: metK (SAMN05444141_103482, A0A1I7AYY0)
  L-methionine + ATP + H2O = S-adenosyl-L-methionine + phosphate + diphosphate [RHEA:21080]
